One subsystem of AGORA2 Porphyromonas somerae DSM 23386, a genome-scale metabolic model of Porphyromonas somerae DSM 23386, version 2.01: 11 reactions and 9 genes.
Reactions are grouped by the subsystem they have in other AGORA2 strains.

- N6-(1,2-Dicarboxyethyl)-AMP <=> AMP + Fumarate in the cytoplasm. adenylsuccinate lyase (EC 4.3.2.2), encoded by 1122975.3.peg.612. Rhea 16856; KEGG R01083; MetaNetX MNXR95493.
- (S)-2-[5-Amino-1-(5-phospho-D-ribosyl)imidazole-4-carboxamido]succinate <=> 5-Amino-1-(5-Phospho-D-ribosyl)imidazole-4-carboxamide + Fumarate in the cytoplasm. adenylosuccinate lyase (EC 4.3.2.2), encoded by 1122975.3.peg.612. MetaNetX MNXR95494.
- 10-Formyltetrahydrofolate + 5-Amino-1-(5-Phospho-D-ribosyl)imidazole-4-carboxamide <=> 5-Formamido-1-(5-phospho-D-ribosyl)imidazole-4-carboxamide + 5,6,7,8-Tetrahydrofolate in the cytoplasm. Phosphoribosylaminoimidazolecarboxamide Formyltransferase (EC 2.1.2.3), encoded by 1122975.3.492_12.peg. Rhea 22195; KEGG R04560; MetaNetX MNXR95639.
- H2O + IMP <=> 5-Formamido-1-(5-phospho-D-ribosyl)imidazole-4-carboxamide in the cytoplasm. IMP Cyclohydrolase (EC 2.1.2.3, 3.5.4.10), encoded by 1122975.3.492_12.peg. Rhea 18448; KEGG R01127; MetaNetX MNXR100783.
- L-glutamine + H2O + 5-Phospho-alpha-D-ribose 1-diphosphate => L-glutamate + Diphosphate + 5-Phospho-beta-D-ribosylamine in the cytoplasm. Glutamine Phosphoribosyldiphosphate Amidotransferase (EC 2.4.2.14), encoded by 1122975.3.1335.peg. Rhea 14908; KEGG R01072; MetaNetX MNXR100287.
- ATP + Glycine + 5-Phospho-beta-D-ribosylamine => ADP + N1-(5-Phospho-D-ribosyl)glycinamide + H+ + phosphate in the cytoplasm. phosphoribosylglycinamide synthetase (EC 6.3.4.13), encoded by 1122975.3.1858.peg. MetaNetX MNXR69784.
- 10-Formyltetrahydrofolate + N1-(5-Phospho-D-ribosyl)glycinamide => N2-Formyl-N1-(5-phospho-D-ribosyl)glycinamide + H+ + 5,6,7,8-Tetrahydrofolate in the cytoplasm. phosphoribosylglycinamide formyltransferase, irreversible (EC 2.1.2.2), encoded by 1122975.3.165_3.peg. MetaNetX MNXR2551.
- ATP + N2-Formyl-N1-(5-phospho-D-ribosyl)glycinamide + L-glutamine + H2O => ADP + 2-(Formamido)-N1-(5-phospho-D-ribosyl)acetamidine + L-glutamate + H+ + phosphate in the cytoplasm. Phosphoribosylformylglycinamidine Synthase (EC 6.3.5.3), encoded by 1122975.3.1788_5_6.peg or 1122975.3.1788_5_6.peg. MetaNetX MNXR103165.
- ATP + 2-(Formamido)-N1-(5-phospho-D-ribosyl)acetamidine => ADP + 5-amino-1-(5-phospho-D-ribosyl)imidazole + 2 H+ + phosphate in the cytoplasm. phosphoribosylaminoimidazole synthase (EC 6.3.3.1), encoded by 1122975.3.1129_8.peg. MetaNetX MNXR103157.
- 5-amino-1-(5-phospho-D-ribosyl)imidazole + ATP + Bicarbonate => 5-amino-1-(5-phospho-D-ribosyl)imidazole-4-carboxylate + ADP + H+ + phosphate in the cytoplasm. Phosphoribosylaminoimidazole carboxylase (EC 4.1.1.21), encoded by 1122975.3.117_22.peg. MetaNetX MNXR79878.
- 5-amino-1-(5-phospho-D-ribosyl)imidazole-4-carboxylate + L-aspartate + ATP => (S)-2-[5-Amino-1-(5-phospho-D-ribosyl)imidazole-4-carboxamido]succinate + ADP + H+ + phosphate in the cytoplasm. phosphoribosylaminoimidazolesuccinocarboxamide synthase (EC 6.3.2.6), encoded by 1122975.3.883_10.peg. MetaNetX MNXR103158.

Subsystem: Purine synthesis